Regulon: WALNUT_00005162 targets
Species: Juglans regia
Database: PlantRegMap
Method: promoter scan with the factor's binding motif, no further support

Genes with the motif in their promoter (150):
WALNUT_00000323, WALNUT_00016708, WALNUT_00022695, WALNUT_00011393, WALNUT_00003894, WALNUT_00029865, WALNUT_00016667, WALNUT_00003654, WALNUT_00007580, WALNUT_00028064, WALNUT_00024744, WALNUT_00007026, WALNUT_00012501, WALNUT_00021312, WALNUT_00026980, WALNUT_00023602, WALNUT_00020091, WALNUT_00022906, WALNUT_00025342, WALNUT_00022051, WALNUT_00022934, WALNUT_00030093, WALNUT_00020716, WALNUT_00024870, WALNUT_00030273,
WALNUT_00029336, WALNUT_00029357, WALNUT_00028182, WALNUT_00009468, WALNUT_00014240, WALNUT_00012512, WALNUT_00019924, WALNUT_00014653, WALNUT_00021887, WALNUT_00023958, WALNUT_00005094, WALNUT_00021711, WALNUT_00020061, WALNUT_00007582, WALNUT_00030718, WALNUT_00018011, WALNUT_00008110, WALNUT_00031089, WALNUT_00029639, WALNUT_00029573, WALNUT_00008012, WALNUT_00000681, WALNUT_00019986, WALNUT_00024818, WALNUT_00021401,
WALNUT_00001183, WALNUT_00021039, WALNUT_00024860, WALNUT_00028802, WALNUT_00005095, WALNUT_00001885, WALNUT_00030484, WALNUT_00027965, WALNUT_00022455, WALNUT_00006931, WALNUT_00012394, WALNUT_00005340, WALNUT_00012943, WALNUT_00025987, WALNUT_00025757, WALNUT_00012285, WALNUT_00003320, WALNUT_00000294, WALNUT_00005364, WALNUT_00024701, WALNUT_00023857, WALNUT_00018954, WALNUT_00011894, WALNUT_00004712, WALNUT_00002315,
WALNUT_00014827, WALNUT_00002677, WALNUT_00024062, WALNUT_00003220, WALNUT_00002083, WALNUT_00019933, WALNUT_00027431, WALNUT_00022391, WALNUT_00024510, WALNUT_00018586, WALNUT_00017408, WALNUT_00018839, WALNUT_00021119, WALNUT_00005536, WALNUT_00027756, WALNUT_00016808, WALNUT_00020190, WALNUT_00018086, WALNUT_00026425, WALNUT_00010732, WALNUT_00004802, WALNUT_00001050, WALNUT_00010321, WALNUT_00002676, WALNUT_00003470,
WALNUT_00008087, WALNUT_00016407, WALNUT_00013355, WALNUT_00023141, WALNUT_00001357, WALNUT_00013427, WALNUT_00021972, WALNUT_00020908, WALNUT_00023796, WALNUT_00020671, WALNUT_00008026, WALNUT_00020870, WALNUT_00005699, WALNUT_00012511, WALNUT_00021531, WALNUT_00005481, WALNUT_00021259, WALNUT_00001585, WALNUT_00024228, WALNUT_00008280, WALNUT_00008938, WALNUT_00003337, WALNUT_00013628, WALNUT_00007249, WALNUT_00028580,
WALNUT_00009905, WALNUT_00002374, WALNUT_00013148, WALNUT_00011107, WALNUT_00005320, WALNUT_00003426, WALNUT_00012682, WALNUT_00015448, WALNUT_00001509, WALNUT_00030466, WALNUT_00005326, WALNUT_00016233, WALNUT_00002406, WALNUT_00007372, WALNUT_00015634, WALNUT_00018585, WALNUT_00031862, WALNUT_00001231, WALNUT_00018226, WALNUT_00015422, WALNUT_00004682, WALNUT_00020351, WALNUT_00025514, WALNUT_00019090, WALNUT_00023102
